L-proline biosynthesis in Acetobacter ascendens

Class: Amino-acid biosynthesis. Proteins placed by automatic annotation (unreviewed entries).

Sub-pathway: L-glutamate 5-semialdehyde from L-glutamate
Step 1 of 2: glutamate 5-kinase (EC 2.7.2.11). Genes: proB (A4S02_07550, A0A1D8QWD0)
  L-glutamate + ATP = L-glutamyl 5-phosphate + ADP [RHEA:14877]
Step 2 of 2: glutamate-5-semialdehyde dehydrogenase (EC 1.2.1.41). Genes: proA (A4S02_10290, A0A1D8QXL4)
  L-glutamate 5-semialdehyde + phosphate + NADP(+) = L-glutamyl 5-phosphate + NADPH + H(+) [RHEA:19541]

Sub-pathway: L-proline from L-glutamate 5-semialdehyde
Step 1 of 1: pyrroline-5-carboxylate reductase (EC 1.5.1.2). Genes: proC (A4S02_12005, A0A1D8QYF9)
  L-proline + NAD(+) = (S)-1-pyrroline-5-carboxylate + NADH + 2 H(+) [RHEA:14105]
  L-proline + NADP(+) = (S)-1-pyrroline-5-carboxylate + NADPH + 2 H(+) [RHEA:14109]
